A KEGG organism pathway
Organism: Streptomyces cyaneogriseus (Prokaryotes > Bacteria > Actinomycetota > Streptomyces)
Derived from the reference map by orthology, which does not show that the pathway is active here.

Reaction sequence 1:
(1) 3-Phospho-D-glycerate => 3-Phosphonooxypyruvate. 3-Phospho-D-glycerate + NAD+ <=> 3-Phosphonooxypyruvate + NADH + H+ (R01513, EC 1.1.1.95). Catalysed by D-3-phosphoglycerate dehydrogenase / 2-oxoglutarate reductase: TU94_23255.
(2) 3-Phosphonooxypyruvate => O-Phospho-L-serine. O-Phospho-L-serine + 2-Oxoglutarate <=> 3-Phosphonooxypyruvate + L-Glutamate (R04173, EC 2.6.1.52). Catalysed by phosphoserine aminotransferase: TU94_14635.
(3) O-Phospho-L-serine => L-Serine. O-Phospho-L-serine + H2O <=> L-Serine + Orthophosphate (R00582, EC 3.1.3.3). Catalysed by phosphoserine phosphatase: TU94_07630.

Reaction sequence 2:
(1) 5-Amino-6-(1-D-ribitylamino)uracil => 5-Amino-5-(4-hydroxybenzyl)-6-(D-ribitylimino)-5,6-dihydrouracil. 5-Amino-6-(1-D-ribitylamino)uracil + L-Tyrosine + S-Adenosyl-L-methionine <=> 5-Amino-5-(4-hydroxybenzyl)-6-(D-ribitylimino)-5,6-dihydrouracil + Iminoglycine + L-Methionine + 5'-Deoxyadenosine (R12161, EC 2.5.1.147). Catalysed by FO synthase: fbiC (TU94_14370).
(2) 5-Amino-5-(4-hydroxybenzyl)-6-(D-ribitylimino)-5,6-dihydrouracil => 7,8-Didemethyl-8-hydroxy-5-deazariboflavin. 5-Amino-5-(4-hydroxybenzyl)-6-(D-ribitylimino)-5,6-dihydrouracil + S-Adenosyl-L-methionine <=> 7,8-Didemethyl-8-hydroxy-5-deazariboflavin + Ammonia + L-Methionine + 5'-Deoxyadenosine (R12162, EC 4.3.1.32). Catalysed by FO synthase: fbiC.
(3) New starting compound: (2S)-2-Phospholactate => (2S)-Lactyl-2-diphospho-5'-guanosine. (2S)-2-Phospholactate + GTP <=> (2S)-Lactyl-2-diphospho-5'-guanosine + Diphosphate (R09397, EC 2.7.7.68). Catalysed by 2-phospho-L-lactate/phosphoenolpyruvate guanylyltransferase: TU94_23495.
(4) (2S)-Lactyl-2-diphospho-5'-guanosine + 7,8-Didemethyl-8-hydroxy-5-deazariboflavin => Coenzyme F420-0. 7,8-Didemethyl-8-hydroxy-5-deazariboflavin + (2S)-Lactyl-2-diphospho-5'-guanosine <=> Coenzyme F420-0 + GMP (R09398, EC 2.7.8.28). Catalysed by LPPG:FO 2-phospho-L-lactate transferase: TU94_13260.
(5) Coenzyme F420-0 => Coenzyme F420-1. Coenzyme F420-0 + GTP + L-Glutamate <=> Coenzyme F420-1 + GDP + Orthophosphate (R09399, EC 6.3.2.31). Catalysed by dehydro coenzyme F420 reductase / coenzyme F420-0:L-glutamate ligase / coenzyme F420-1:gamma-L-glutamate ligase: TU94_13265.
(6) Coenzyme F420-1 => Coenzyme F420. Coenzyme F420-1 + GTP + L-Glutamate <=> Coenzyme F420 + GDP + Orthophosphate (R09400, EC 6.3.2.34). Catalysed by dehydro coenzyme F420 reductase / coenzyme F420-0:L-glutamate ligase / coenzyme F420-1:gamma-L-glutamate ligase: TU94_13265.

Reaction sequence 3 (genes listed for only part of it):
(1) D-Ribulose 5-phosphate + Formaldehyde => D-arabino-Hex-3-ulose 6-phosphate. Reaction R05338. No gene is listed for this step.
(2) D-arabino-Hex-3-ulose 6-phosphate => D-Fructose 6-phosphate. Reaction R05339. No gene is listed for this step.
(3) D-Fructose 6-phosphate => D-Fructose 1,6-bisphosphate. ATP + D-Fructose 6-phosphate <=> ADP + D-Fructose 1,6-bisphosphate (R00756, EC 2.7.1.11). Catalysed by ATP-dependent phosphofructokinase / diphosphate-dependent phosphofructokinase: TU94_04790, TU94_22805.
(4) D-Fructose 1,6-bisphosphate <=> D-Glyceraldehyde 3-phosphate. D-Fructose 1,6-bisphosphate <=> Glycerone phosphate + D-Glyceraldehyde 3-phosphate (R01068, EC 4.1.2.13). Catalysed by fructose-bisphosphate aldolase, class II: TU94_15610, TU94_03925.

Further reactions:
* Glycine => L-Serine. 5,10-Methylenetetrahydrofolate + Glycine + H2O <=> Tetrahydrofolate + L-Serine (R00945, EC 2.1.2.1). Catalysed by glycine hydroxymethyltransferase: TU94_22400, TU94_23050, TU94_20200.
* 2-Phospho-D-glycerate <=> Phosphoenolpyruvate. 2-Phospho-D-glycerate <=> Phosphoenolpyruvate + H2O (R00658, EC 4.2.1.11). Catalysed by enolase 1/2/3: eno (TU94_13565).
* Phosphoenolpyruvate => Oxaloacetate. Orthophosphate + Oxaloacetate <=> H2O + Phosphoenolpyruvate + CO2 (R00345, EC 4.1.1.31). Catalysed by phosphoenolpyruvate carboxylase: TU94_13720.
* Oxaloacetate => (S)-Malate. (S)-Malate + NAD+ <=> Oxaloacetate + NADH + H+ (R00342, EC 1.1.1.37). Catalysed by malate dehydrogenase: TU94_20055.
* 5,10-Methylenetetrahydromethanopterin => 5-Methyl-5,6,7,8-tetrahydromethanopterin. 5,10-Methylenetetrahydromethanopterin + Reduced coenzyme F420 <=> 5-Methyl-5,6,7,8-tetrahydromethanopterin + Coenzyme F420 (R04464, EC 1.5.98.2). Catalysed by 5,10-methylenetetrahydromethanopterin reductase: TU94_30975.
* Acetate <=> Acetyl phosphate. ATP + Acetate <=> ADP + Acetyl phosphate (R00315, EC 2.7.2.1). Catalysed by acetate kinase: TU94_22795.
* Acetyl phosphate <=> Acetyl-CoA. Acetyl-CoA + Orthophosphate <=> CoA + Acetyl phosphate (R00230, EC 2.3.1.8). Catalysed by phosphate acetyltransferase: TU94_22800.
* Acetate <=> Acetyl-CoA. ATP + Acetate + CoA <=> AMP + Diphosphate + Acetyl-CoA (R00235, EC 6.2.1.1). Catalysed by acetyl-CoA synthetase: TU94_15215.
* (2R)-3-Sulfolactate => 3-Sulfopyruvate. (2R)-3-Sulfolactate + NAD+ <=> 3-Sulfopyruvate + NADH + H+ (R07136, EC 1.1.1.37). Catalysed by malate dehydrogenase: TU94_20055.
* D-Fructose 1,6-bisphosphate => D-Fructose 6-phosphate. D-Fructose 1,6-bisphosphate + H2O <=> D-Fructose 6-phosphate + Orthophosphate (R00762, EC 3.1.3.11). Catalysed by fructose-1,6-bisphosphatase II: TU94_21055.
* L-Serine => 5,10-Methylenetetrahydromethanopterin. L-Serine + 5,6,7,8-Tetrahydromethanopterin <=> 5,10-Methylenetetrahydromethanopterin + Glycine + H2O (R09099, EC 2.1.2.1). Catalysed by glycine hydroxymethyltransferase: TU94_22400, TU94_23050, TU94_20200.
* 2-Phospho-D-glycerate <=> 3-Phospho-D-glycerate (R01518, EC 5.4.2.11). Catalysed by 2,3-bisphosphoglycerate-dependent phosphoglycerate mutase: TU94_18000.
* Phosphoenolpyruvate => Enolpyruvoyl-2-diphospho-5'-guanosine. Phosphoenolpyruvate + GTP <=> Enolpyruvoyl-2-diphospho-5'-guanosine + Diphosphate (R12646, EC 2.7.7.105). Catalysed by 2-phospho-L-lactate/phosphoenolpyruvate guanylyltransferase: TU94_23495.
* Enolpyruvoyl-2-diphospho-5'-guanosine + 7,8-Didemethyl-8-hydroxy-5-deazariboflavin => Dehydro coenzyme F420-0. Enolpyruvoyl-2-diphospho-5'-guanosine + 7,8-Didemethyl-8-hydroxy-5-deazariboflavin <=> GMP + Dehydro coenzyme F420-0 (R12648, EC 2.7.8.28). Catalysed by LPPG:FO 2-phospho-L-lactate transferase: TU94_13260.
* Dehydro coenzyme F420-0 => Coenzyme F420-0. Coenzyme F420-0 + FMN <=> Dehydro coenzyme F420-0 + Reduced FMN (R12720, EC 1.3.8.17). Catalysed by dehydro coenzyme F420 reductase / coenzyme F420-0:L-glutamate ligase / coenzyme F420-1:gamma-L-glutamate ligase: TU94_13265.
* S-(Hydroxymethyl)glutathione => S-Formylglutathione. S-(Hydroxymethyl)glutathione + NAD+ <=> S-Formylglutathione + NADH + H+ (R06983, EC 1.1.1.284). Catalysed by S-(hydroxymethyl)glutathione dehydrogenase / alcohol dehydrogenase: TU94_07225.

Name of this pathway: Methane metabolism - Streptomyces cyaneogriseus
KEGG pathway scw00680
Class: Metabolism > Energy metabolism

Methane is metabolized principally by methanotrophs and methanogens in the global carbon cycle. Methanotrophs consume methane as the only source of carbon, while methanogens produce methane as a metabolic byproduct. Methylotrophs, which are microorganisms that can obtain energy for growth by oxidizing one-carbon compounds, such as methanol and methane, are situated between methanotrophs and methanogens. Methanogens can obtain energy for growth by converting a limited number of substrates to methane under anaerobic conditions. Three types of methanogenic pathways are known: CO2 to methane, methanol to methane, and acetate to methane. Methanogens use 2-mercaptoethanesulfonate (CoM; coenzyme M) as the terminal methyl carrier in methanogenesis and have four enzymes for CoM biosynthesis. Coenzyme B-Coenzyme M heterodisulfide reductase (Hdr), requiring for the final reaction steps of methanogenic pathway, is divided into two types: cytoplasmic HdrABC in most methanogens and membrane-bound HdrED in Methanosarcina species. In methanotrophs and methyltrophs methane is oxidized to form formaldehyde, which is at the diverging point for further oxidation to CO2 for energy source and assimilation for biosynthesis. There are three pathways that convert formaldehyde to C2 or C3 compounds: serine pathway, ribulose monophosphate pathway, and xylulose monophosphate pathway. The first two pathways are found in prokaryotes and the third is found in yeast. As a special case of methylotrophs, various amines can be used as carbon sources in trimethylamine metabolism.

Modules complete in this genome:
* Serine biosynthesis, glycerate-3P => serine (M00020)
